Glycine, serine and threonine metabolism - Leisingera sp. NJS204
KEGG pathway lej00260
Organism: Leisingera sp. NJS204 (Prokaryotes > Bacteria > Alphaproteobacteria > Leisingera)
Projected from a reference pathway through KEGG orthologs, so not all of it need apply to this organism.
Class: Metabolism > Amino acid metabolism

Serine is derived from 3-phospho-D-glycerate, an intermediate of glycolysis, and glycine is derived from serine. Threonine is an essential amino acid, which animals cannot synthesize. In bacteria and plants, threonine is derived from aspartate.

Ectoine biosynthesis, aspartate => ectoine (module M00033, complete in this genome):
Step 1: L-Aspartate => 4-Phospho-L-aspartate. ATP + L-Aspartate <=> ADP + 4-Phospho-L-aspartate (R00480, EC 2.7.2.4). Catalysed by aspartate kinase: ETW24_21490, ETW24_06920.
Step 2: 4-Phospho-L-aspartate => L-Aspartate 4-semialdehyde. L-Aspartate 4-semialdehyde + Orthophosphate + NADP+ <=> 4-Phospho-L-aspartate + NADPH + H+ (R02291, EC 1.2.1.11). Catalysed by aspartate-semialdehyde dehydrogenase: ETW24_18145.
Step 3: L-Aspartate 4-semialdehyde => L-2,4-Diaminobutanoate. L-Glutamate + L-Aspartate 4-semialdehyde <=> 2-Oxoglutarate + L-2,4-Diaminobutanoate (R06977, EC 2.6.1.76). Catalysed by diaminobutyrate-2-oxoglutarate transaminase: ectB (ETW24_21500); L-2,4-diaminobutyrate transaminase: ETW24_15245.
Step 4: L-2,4-Diaminobutanoate => N(gamma)-Acetyldiaminobutyrate. L-2,4-Diaminobutanoate + Acetyl-CoA <=> N(gamma)-Acetyldiaminobutyrate + CoA (R06978, EC 2.3.1.178). Catalysed by L-2,4-diaminobutyric acid acetyltransferase: ectA (ETW24_21505).
Step 5: N(gamma)-Acetyldiaminobutyrate => Ectoine. N(gamma)-Acetyldiaminobutyrate <=> H2O + Ectoine (R06979, EC 4.2.1.108). Catalysed by L-ectoine synthase: ETW24_21495.

Ectoine degradation, ectoine => aspartate (module M00919, complete in this genome):
Step 1: Ectoine => N(alpha)-Acetyl-L-2,4-diaminobutyrate. Ectoine + H2O <=> N(alpha)-Acetyl-L-2,4-diaminobutyrate (R09800, EC 3.5.4.44). Catalysed by ectoine hydrolase: doeA (ETW24_15270).
Step 2: N(alpha)-Acetyl-L-2,4-diaminobutyrate => L-2,4-Diaminobutanoate. N(alpha)-Acetyl-L-2,4-diaminobutyrate + H2O <=> L-2,4-Diaminobutanoate + Acetate (R09801, EC 3.5.1.125). Catalysed by N2-acetyl-L-2,4-diaminobutanoate deacetylase: doeB (ETW24_15265).
Step 3: L-2,4-Diaminobutanoate => L-Aspartate 4-semialdehyde. Reaction R06977 (ectB, ETW24_15245), as in step 3 of module M00033.
Step 4: L-Aspartate 4-semialdehyde => L-Aspartate. L-Aspartate 4-semialdehyde + NAD+ + H2O <=> L-Aspartate + NADH + H+ (R09805, EC 1.2.1.-). Catalysed by aspartate-semialdehyde dehydrogenase: ETW24_15250.

Serine biosynthesis, glycerate-3P => serine (module M00020, complete in this genome):
Step 1: 3-Phospho-D-glycerate <=> 3-Phosphonooxypyruvate. 3-Phospho-D-glycerate + NAD+ <=> 3-Phosphonooxypyruvate + NADH + H+ (R01513, EC 1.1.1.95). Catalysed by D-3-phosphoglycerate dehydrogenase / 2-oxoglutarate reductase: ETW24_20620.
Step 2: 3-Phosphonooxypyruvate <=> O-Phospho-L-serine. O-Phospho-L-serine + 2-Oxoglutarate <=> 3-Phosphonooxypyruvate + L-Glutamate (R04173, EC 2.6.1.52). Catalysed by phosphoserine aminotransferase: ETW24_20615.
Step 3: O-Phospho-L-serine => L-Serine. O-Phospho-L-serine + H2O <=> L-Serine + Orthophosphate (R00582, EC 3.1.3.3). Catalysed by phosphoserine phosphatase: serB (ETW24_20610).

Betaine biosynthesis, choline => betaine (module M00555, complete in this genome):
Step 1: Choline => Betaine aldehyde. Choline + Acceptor <=> Betaine aldehyde + Reduced acceptor (R01025, EC 1.1.99.1). Catalysed by choline dehydrogenase: betA (ETW24_07270).
Step 2: Betaine aldehyde => Betaine. Betaine aldehyde + NAD+ + H2O <=> Betaine + NADH + 2 H+ (R02565, EC 1.2.1.8). Catalysed by betaine-aldehyde dehydrogenase: betB (ETW24_07265). Alternatively: Betaine aldehyde + NADP+ + H2O <=> Betaine + NADPH + 2 H+ (R02566, EC 1.2.1.8). Catalysed by betaine-aldehyde dehydrogenase: betB.

Glycine cleavage system (module M00621, complete in this genome):
Step 1: Glycine + Lipoylprotein <=> [Protein]-S8-aminomethyldihydrolipoyllysine + CO2 (R03425, EC 1.4.4.2). Catalysed by glycine cleavage system P protein (glycine dehydrogenase): gcvP (ETW24_15560).
Step 2: [Protein]-S8-aminomethyldihydrolipoyllysine + Tetrahydrofolate <=> Dihydrolipoylprotein + 5,10-Methylenetetrahydrofolate + Ammonia (R04125, EC 2.1.2.10). Catalysed by glycine cleavage system T protein (aminomethyltransferase): tdm (ETW24_17925), ETW24_17980, gcvT (ETW24_15550), ETW24_22870.
Step 3: Dihydrolipoylprotein => Lipoylprotein. Dihydrolipoylprotein + NAD+ <=> Lipoylprotein + NADH + H+ (R03815, EC 1.8.1.4). Catalysed by dihydrolipoyl dehydrogenase: lpdA (ETW24_10355), lpdA (ETW24_04050), lpdA (ETW24_15530).
Step 4: From the substrate of step 2: Glycine + Tetrahydrofolate => Ammonia + 5,10-Methylenetetrahydrofolate. Glycine + Tetrahydrofolate + NAD+ <=> 5,10-Methylenetetrahydrofolate + Ammonia + CO2 + NADH + H+ (R01221, EC 1.4.1.27). Catalysed by glycine cleavage system P protein (glycine dehydrogenase): gcvP; dihydrolipoyl dehydrogenase: lpdA; glycine cleavage system T protein (aminomethyltransferase): tdm, ETW24_17980, gcvT, ETW24_22870; glycine cleavage system H protein: gcvH (ETW24_14905), gcvH (ETW24_15555).

Threonine biosynthesis, aspartate => homoserine => threonine (module M00018, partly present):
Step 1: L-Aspartate => 4-Phospho-L-aspartate. Reaction R00480 (ETW24_21490, ETW24_06920), as in step 1 of module M00033.
Step 2: 4-Phospho-L-aspartate => L-Aspartate 4-semialdehyde. Reaction R02291 (ETW24_18145), as in step 2 of module M00033.
Step 3: L-Aspartate 4-semialdehyde <=> L-Homoserine. L-Homoserine + NAD+ <=> L-Aspartate 4-semialdehyde + NADH + H+ (R01773, EC 1.1.1.3). Catalysed by homoserine dehydrogenase: ETW24_13845. Alternatively: L-Homoserine + NADP+ <=> L-Aspartate 4-semialdehyde + NADPH + H+ (R01775, EC 1.1.1.3). Catalysed by homoserine dehydrogenase: ETW24_13845.
Step 4: L-Homoserine => O-Phospho-L-homoserine. Reaction R01771. No gene is listed for this step.
Step 5: O-Phospho-L-homoserine => L-Threonine. O-Phospho-L-homoserine + H2O <=> L-Threonine + Orthophosphate (R01466, EC 4.2.3.1). Catalysed by threonine synthase: ETW24_14515.

Betaine degradation, bacteria, betaine => pyruvate (module M00975, partly present):
Step 1: Betaine => N,N-Dimethylglycine. Reaction R13016. No gene is listed for this step.
Step 2: N,N-Dimethylglycine => Sarcosine. N,N-Dimethylglycine + Tetrahydrofolate + Electron-transferring flavoprotein <=> Sarcosine + 5,10-Methylenetetrahydrofolate + Reduced electron-transferring flavoprotein (R01565, EC 1.5.8.4). Catalysed by dimethylglycine dehydrogenase: ETW24_05260, ETW24_11035, ETW24_01830, ETW24_04590, ETW24_15600, ETW24_20765, ETW24_18640, ETW24_21005.
Step 3: Sarcosine => Glycine. Sarcosine + H2O + Oxygen <=> Glycine + Formaldehyde + Hydrogen peroxide (R00610, EC 1.5.3.1). Catalysed by sarcosine oxidase, subunit alpha: ETW24_10945; sarcosine oxidase, subunit beta: ETW24_10955; sarcosine oxidase, subunit delta: ETW24_10950; sarcosine oxidase, subunit gamma: ETW24_10940. Alternatively: Sarcosine + Tetrahydrofolate + Oxygen <=> Glycine + 5,10-Methylenetetrahydrofolate + Hydrogen peroxide (R12967, EC 1.5.3.24). Catalysed by sarcosine oxidase, subunit alpha: ETW24_10945; sarcosine oxidase, subunit beta: ETW24_10955; sarcosine oxidase, subunit delta: ETW24_10950; sarcosine oxidase, subunit gamma: ETW24_10940.
Step 4: Glycine <=> L-Serine. 5,10-Methylenetetrahydrofolate + Glycine + H2O <=> Tetrahydrofolate + L-Serine (R00945, EC 2.1.2.1). Catalysed by glycine hydroxymethyltransferase: ETW24_08135, ETW24_17875.
Step 5: L-Serine => Pyruvate. L-Serine <=> Pyruvate + Ammonia (R00220, EC 4.3.1.17, 4.3.1.19). Catalysed by L-serine dehydratase: ETW24_06710; threonine dehydratase: ETW24_16185, ilvA (ETW24_19845), eutB (ETW24_15280), ETW24_20550.

Further reactions:
* L-Cystathionine <=> L-Cysteine. L-Cystathionine + H2O <=> L-Cysteine + Ammonia + 2-Oxobutanoate (R01001, EC 4.4.1.1). Catalysed by cystathionine gamma-lyase: ETW24_20950.
* 5-Hydroxyectoine <=> (2S,3S)-2-Acetamido-3-hydroxy-4-aminobutyrate. 5-Hydroxyectoine + H2O <=> (2S,3S)-2-Acetamido-3-hydroxy-4-aminobutyrate (R13638, EC 3.5.4.44). Catalysed by ectoine hydrolase: doeA.
* (2S,3S)-2-Acetamido-3-hydroxy-4-aminobutyrate => 4-Amino-L-allothreonine. (2S,3S)-2-Acetamido-3-hydroxy-4-aminobutyrate + H2O <=> 4-Amino-L-allothreonine + Acetate (R13639, EC 3.5.1.125). Catalysed by N2-acetyl-L-2,4-diaminobutanoate deacetylase: doeB.
* L-Threonine <=> Glycine. L-Threonine <=> Glycine + Acetaldehyde (R00751, EC 4.1.2.48). Catalysed by threonine aldolase: ETW24_03315, ETW24_01230, ETW24_05975.
* Glycine <=> L-2-Amino-3-oxobutanoic acid. Acetyl-CoA + Glycine <=> CoA + L-2-Amino-3-oxobutanoic acid (R00371, EC 2.3.1.29). Catalysed by glycine C-acetyltransferase: ETW24_20635.
* Glycine <=> Glyoxylate. Glycine + 2-Oxoglutarate <=> Glyoxylate + L-Glutamate (R00372, EC 2.6.1.44). Catalysed by alanine-glyoxylate transaminase / serine-glyoxylate transaminase / serine-pyruvate transaminase: ETW24_21895.
* Creatine => Sarcosine. Creatine + H2O <=> Sarcosine + Urea (R01566, EC 3.5.3.3). Catalysed by creatinase: ETW24_16930.
* Glycine => 5-Aminolevulinate. Succinyl-CoA + Glycine <=> 5-Aminolevulinate + CoA + CO2 (R00830, EC 2.3.1.37). Catalysed by 5-aminolevulinate synthase: hemA (ETW24_12185).
* Glycine <=> L-Allothreonine. L-Allothreonine <=> Glycine + Acetaldehyde (R06171, EC 4.1.2.48). Catalysed by threonine aldolase: ETW24_03315, ETW24_01230, ETW24_05975.
* L-Threonine => 2-Oxobutanoate. L-Threonine <=> 2-Oxobutanoate + Ammonia (R00996, EC 4.3.1.19). Catalysed by threonine dehydratase: ETW24_16185, ilvA, eutB, ETW24_20550.
* L-Threonine => L-2-Amino-3-oxobutanoic acid. L-Threonine + NAD+ <=> L-2-Amino-3-oxobutanoic acid + NADH + H+ (R01465, EC 1.1.1.103). Catalysed by threonine 3-dehydrogenase: ETW24_20630.
* L-Serine <=> Hydroxypyruvate. L-Serine + Pyruvate <=> Hydroxypyruvate + L-Alanine (R00585, EC 2.6.1.51). Catalysed by alanine-glyoxylate transaminase / serine-glyoxylate transaminase / serine-pyruvate transaminase: ETW24_21895.
* L-Serine <=> Glycine. L-Serine + Glyoxylate <=> Hydroxypyruvate + Glycine (R00588, EC 2.6.1.45). Catalysed by alanine-glyoxylate transaminase / serine-glyoxylate transaminase / serine-pyruvate transaminase: ETW24_21895.
* L-Serine => Phosphatidylserine. CDP-diacylglycerol + L-Serine <=> CMP + Phosphatidylserine (R01800, EC 2.7.8.8). Catalysed by CDP-diacylglycerol---serine O-phosphatidyltransferase: ETW24_16915.
* L-Serine => L-Tryptophan. L-Serine + Indoleglycerol phosphate <=> L-Tryptophan + D-Glyceraldehyde 3-phosphate + H2O (R02722, EC 4.2.1.20). Catalysed by tryptophan synthase alpha chain: ETW24_15800; tryptophan synthase beta chain: trpB (ETW24_15825).
* D-Glycerate <=> Hydroxypyruvate. D-Glycerate + NAD+ <=> Hydroxypyruvate + NADH + H+ (R01388, EC 1.1.1.81). Catalysed by glyoxylate/hydroxypyruvate reductase: ETW24_01985, ETW24_14895.
* D-Glycerate <=> Hydroxypyruvate. D-Glycerate + NADP+ <=> Hydroxypyruvate + NADPH + H+ (R01392, EC 1.1.1.79, 1.1.1.81). Catalysed by glyoxylate/hydroxypyruvate reductase: ETW24_01985, ETW24_14895.
* D-Glycerate => 2-Phospho-D-glycerate. D-Glycerate + ATP <=> 2-Phospho-D-glycerate + ADP (R08572, EC 2.7.1.165). Catalysed by glycerate 2-kinase: ETW24_17915.
* 2-Phospho-D-glycerate <=> 3-Phospho-D-glycerate (R01518, EC 5.4.2.11, 5.4.2.12). Catalysed by 2,3-bisphosphoglycerate-independent phosphoglycerate mutase: ETW24_18325; 2,3-bisphosphoglycerate-dependent phosphoglycerate mutase: ETW24_12225.

Modules complete in this genome:
* Serine biosynthesis, glycerate-3P => serine (M00020)
* Ectoine biosynthesis, aspartate => ectoine (M00033)
* Betaine biosynthesis, choline => betaine (M00555)
* Glycine cleavage system (M00621)
* Ectoine degradation, ectoine => aspartate (M00919)
